Two-component system - Nitratireductor mangrovi
KEGG pathway niy02020
Organism: Nitratireductor mangrovi (Prokaryotes > Bacteria > Alphaproteobacteria > Nitratireductor)
Genes are placed on KEGG's reference pathway by orthology. The organism may not use every step.
Class: Environmental Information Processing > Signal transduction

## Interactions and regulation (reference wiring, genes placed by orthology)
  Key: -> activation, -| inhibition, => induced expression, =| repressed expression, --- binding, -+- dissociation, ..> indirect effect, -/- lost interaction, ... state change.
  Orthophosphate is linked to FQ775_07820 [phoR] (relation type not given)
  FQ775_07820 [phoR] -> phoB; FQ775_11220 [phoB1] (phosphorylation)
  FQ775_11220 [phoB1] => FQ775_16170 [phoD]
  Potassium cation is linked to FQ775_17540 [envZ] (relation type not given)
  FQ775_17540 [envZ] -> FQ775_17535 [ompR] (phosphorylation)
  FQ775_18410 [glnD] -> FQ775_04235 [glnB]
  FQ775_04235 [glnB] -> FQ775_19800 [glnL]
  FQ775_19800 [glnL] -> ntrC (phosphorylation)
  ntrC => glnA group (glnA, FQ775_15440 [glnA], FQ775_15495 [glnA], FQ775_20940 [glnA], FQ775_23485 [glnA])
  Nitrogen is linked to FQ775_19800 [glnL] and FQ775_19790 [ntrY] (relation type not given)
  FQ775_19790 [ntrY] -> FQ775_19785 [ntrX] (phosphorylation)
  Succinate/(S)-Malate/L-Aspartate is linked to FQ775_02955 [dctB]/FQ775_09880 [dctB] (relation type not given)
  FQ775_02955 [dctB]/FQ775_09880 [dctB] -> FQ775_02960 [dctD]/FQ775_09885 [dctD] (phosphorylation)
  FQ775_03440 [chvG] -> FQ775_03435 [chvI] (phosphorylation)
  the complex of FQ775_00775 [cheA] + FQ775_00235 [mcp] group (FQ775_00235 [mcp], FQ775_00790 [mcp], FQ775_03310 [mcp], FQ775_04795 [mcp], FQ775_07565 [mcp], FQ775_16670 [mcp], FQ775_16915 [mcp], FQ775_22815 [mcp], FQ775_24175 [mcp]) + FQ775_00770 [cheW] -> FQ775_00755 [cheY]/FQ775_00780 [cheY]/FQ775_10205 [cheY]; FQ775_00760 [cheB] (phosphorylation)
  FQ775_00760 [cheB] -| FQ775_00235 [mcp] group (demethylation)
  FQ775_00765 [cheR] -> FQ775_00235 [mcp] group (methylation)
  FQ775_12320 [divJ] -> FQ775_20595 [pleD]; FQ775_20600 [divK] (phosphorylation)
  FQ775_20600 [divK] -> FQ775_04820 [pleC]/FQ775_12555 [pleC]
  FQ775_20600 [divK] -| FQ775_00365 [cckA] (indirect effect)
  FQ775_00365 [cckA] -> FQ775_10200 [chpT] (phosphorylation)
  FQ775_10200 [chpT] -| FQ775_21780 [cpdR] (phosphorylation)
  FQ775_10200 [chpT] -> FQ775_10210 [ctrA] (phosphorylation)
  FQ775_04820 [pleC]/FQ775_12555 [pleC] -> FQ775_20595 [pleD] (phosphorylation)
  FQ775_20595 [pleD] is linked to 3',5'-Cyclic diGMP (relation type not given)
  Oxygen is linked to FQ775_05470 [fixL] (relation type not given)
  FQ775_05470 [fixL] -> FQ775_05475 [fixJ] (phosphorylation)
  FQ775_05475 [fixJ] => FQ775_05485 [fixK]
  FQ775_18455 [regB] -> FQ775_18450 [regA] (phosphorylation)
  FQ775_18450 [regA] => FQ775_13025 [CYC]/FQ775_14285 [CYC]; petA; FQ775_17710 [CYTB]; FQ775_17705 [CYC1]; ccoN; ccoO; FQ775_05515 [ccoQ]; ccoP; FQ775_09845 [cydA]; FQ775_09840 [cydB]

## Genes
  FQ775_07820: two-component sensor histidine kinase [K07636; EC 2.7.13.3]
  phoB (FQ775_05230): phosphate regulon transcriptional regulatory protein PhoB [K07657]
  FQ775_11220: response regulator [K07658]
  FQ775_16170: twin-arginine translocation signal domain-containing protein [K01113; EC 3.1.3.1]
  [EC:3.1.3.1]
  FQ775_05255: phosphate ABC transporter substrate-binding protein [K02040]
  FQ775_17540: HAMP domain-containing protein [K07638; EC 2.7.13.3]
  FQ775_17535: response regulator transcription factor [K07659]
  FQ775_02070: Do family serine endopeptidase [K04771; EC 3.4.21.107]
  FQ775_12530: Do family serine endopeptidase [K04771; EC 3.4.21.107]
  uraH (FQ775_14055): hydroxyisourate hydrolase [K07127; EC 3.5.2.17]
  msrP (FQ775_17240): protein-methionine-sulfoxide reductase catalytic subunit MsrP [K07147; EC 1.8.-.-]
  FQ775_00800: flagellin [K02406]
  FQ775_21330: flagellin [K02406]
  FQ775_21335: flagellin [K02406]
  motA (FQ775_21255): flagellar motor stator protein MotA [K02556]
  FQ775_03920: C4-dicarboxylate ABC transporter permease [K07793]
  FQ775_07965: Tricarboxylate transporter family protein [K07793]
  FQ775_08390: tripartite tricarboxylate transporter permease [K07793]
  FQ775_07960: hypothetical protein [K07794]
  FQ775_08395: tripartite tricarboxylate transporter TctB family protein [K07794]
  FQ775_08400: tripartite tricarboxylate transporter substrate binding protein [K07795]
  FQ775_11145: heme
  FQ775_01130: hypothetical protein [K02313]
  dnaA (FQ775_13180): chromosomal replication initiator protein DnaA [K02313]
  FQ775_03440: HAMP domain-containing protein [K14980; EC 2.7.13.3]
  FQ775_03435: response regulator transcription factor [K14981]
  FQ775_01650: CoA ester lyase [K01644; EC 4.1.3.34]
  FQ775_16375: CoA ester lyase [K01644; EC 4.1.3.34]
  FQ775_05295: Flp family type IVb pilin [K02651]
  FQ775_13135: Flp family type IVb pilin [K02651]
  cpaB (FQ775_01625): Flp pilus assembly protein CpaB [K02279]
  cpaB (FQ775_13125): Flp pilus assembly protein CpaB [K02279]
  FQ775_01620: type II and III secretion system protein family protein [K02280]
  FQ775_13120: type II and III secretion system protein family protein [K02280]
  FQ775_01610: response regulator [K02282]
  FQ775_13110: AAA family ATPase [K02282]
  FQ775_01605: CpaF family protein [K02283; EC 7.4.2.8]
  tadA (FQ775_13105): Flp pilus assembly complex ATPase component TadA [K02283; EC 7.4.2.8]
  FQ775_01600: type II secretion system F family protein [K12510]
  FQ775_13100: type II secretion system F family protein [K12510]
  FQ775_01595: type II secretion system F family protein [K12511]
  FQ775_13095: type II secretion system F family protein [K12511]
  FQ775_12085: hypothetical protein [K27080]
  FQ775_18410: [protein-PII] uridylyltransferase [K00990; EC 2.7.7.59]
  FQ775_04235: P-II family nitrogen regulator [K04751]
  FQ775_19800: nitrogen regulation protein NR(II) [K07708; EC 2.7.13.3]
  ntrC (FQ775_19795): nitrogen regulation protein NR(I) [K07712]
  glnA (FQ775_04230): type I glutamate--ammonia ligase [K01915; EC 6.3.1.2]
  FQ775_15440: glutamine synthetase [K01915; EC 6.3.1.2]
  FQ775_15495: glutamine synthetase [K01915; EC 6.3.1.2]
  FQ775_20940: glutamine synthetase [K01915; EC 6.3.1.2]
  FQ775_23485: glutamine synthetase [K01915; EC 6.3.1.2]
  FQ775_19790: PAS domain-containing sensor histidine kinase [K13598; EC 2.7.13.3]
  FQ775_19785: sigma-54-dependent Fis family transcriptional regulator [K13599]
  FQ775_05315: acetyl-CoA C-acetyltransferase [K00626; EC 2.3.1.9]
  FQ775_06445: acetyl-CoA C-acetyltransferase [K00626; EC 2.3.1.9]
  FQ775_07735: acetyl-CoA C-acetyltransferase [K00626; EC 2.3.1.9]
  FQ775_12145: acetyl-CoA acetyltransferase [K00626; EC 2.3.1.9]
  FQ775_21480: thiolase family protein [K00626; EC 2.3.1.9]
  FQ775_02955: sensor histidine kinase [K10125; EC 2.7.13.3]
  FQ775_09880: sensor histidine kinase [K10125; EC 2.7.13.3]
  FQ775_02960: sigma-54-dependent Fis family transcriptional regulator [K10126]
  FQ775_09885: sigma-54-dependent Fis family transcriptional regulator [K10126]
  rpoN (FQ775_18285): RNA polymerase factor sigma-54 [K03092]
  FQ775_00765: protein-glutamate O-methyltransferase CheR [K00575; EC 2.1.1.80]
  FQ775_00235: HAMP domain-containing protein [K03406]
  FQ775_00790: HAMP domain-containing protein [K03406]
  FQ775_03310: methyl-accepting chemotaxis protein [K03406]
  FQ775_04795: HAMP domain-containing protein [K03406]
  FQ775_07565: HAMP domain-containing protein [K03406]
  FQ775_16670: methyl-accepting chemotaxis protein [K03406]
  FQ775_16915: PAS domain S-box protein [K03406]
  FQ775_22815: HAMP domain-containing protein [K03406]
  FQ775_24175: HAMP domain-containing protein [K03406]
  FQ775_00770: chemotaxis protein CheW [K03408]
  FQ775_00775: chemotaxis protein CheA [K03407; EC 2.7.13.3]
  FQ775_00755: response regulator [K03413]
  FQ775_00780: response regulator [K03413]
  FQ775_10205: response regulator [K03413]
  FQ775_00760: chemotaxis response regulator protein-glutamate methylesterase [K03412; EC 3.1.1.61, 3.5.1.44]
  FQ775_04820: HAMP domain-containing histidine kinase [K07716; EC 2.7.13.3]
  FQ775_12555: PAS domain-containing protein [K07716; EC 2.7.13.3]
  FQ775_20595: PleD family two-component system response regulator [K02488; EC 2.7.7.65]
  FQ775_12320: PAS domain-containing sensor histidine kinase [K11357; EC 2.7.13.3]
  FQ775_20600: response regulator [K11443]
  FQ775_00365: response regulator [K13587; EC 2.7.13.3]
  FQ775_10200: histidine phosphotransferase [K13588]
  FQ775_10210: response regulator transcription factor [K13584]
  FQ775_21780: response regulator [K13589]
  FQ775_00425: DctP family TRAP transporter solute-binding subunit [K11688]
  dctP (FQ775_00470): TRAP transporter substrate-binding protein DctP [K11688]
  FQ775_01320: TRAP transporter substrate-binding protein [K11688]
  FQ775_02465: TRAP transporter substrate-binding protein [K11688]
  FQ775_02965: DctP family TRAP transporter solute-binding subunit [K11688]
  FQ775_03250: TRAP transporter substrate-binding protein [K11688]
  FQ775_04570: TRAP transporter substrate-binding protein [K11688]
  dctP (FQ775_04725): TRAP transporter substrate-binding protein DctP [K11688]
  FQ775_06580: TRAP transporter substrate-binding protein [K11688]
  FQ775_07225: TRAP transporter substrate-binding protein [K11688]
  dctP (FQ775_08005): TRAP transporter substrate-binding protein DctP [K11688]
  FQ775_09240: TRAP transporter substrate-binding protein [K11688]
  FQ775_09665: TRAP transporter substrate-binding protein [K11688]
  dctP (FQ775_09915): TRAP transporter substrate-binding protein DctP [K11688]
  FQ775_13675: TRAP transporter substrate-binding protein [K11688]
  FQ775_13890: TRAP transporter substrate-binding protein [K11688]
  FQ775_14775: TRAP transporter substrate-binding protein [K11688]
  dctP (FQ775_15025): TRAP transporter substrate-binding protein DctP [K11688]
  FQ775_16765: TRAP transporter substrate-binding protein [K11688]
  dctP (FQ775_18900): TRAP transporter substrate-binding protein DctP [K11688]
  dctP (FQ775_20845): TRAP transporter substrate-binding protein DctP [K11688]
  dctP (FQ775_20905): TRAP transporter substrate-binding protein DctP [K11688]
  FQ775_21450: TRAP transporter substrate-binding protein [K11688]
  FQ775_23490: twin-arginine translocation signal domain-containing protein [K11688]
  FQ775_00430: TRAP transporter small permease [K11689]
  FQ775_00475: TRAP transporter small permease [K11689]
  FQ775_01315: TRAP transporter small permease [K11689]
  FQ775_02460: TRAP transporter small permease [K11689]
  FQ775_02970: TRAP transporter small permease [K11689]
  FQ775_03245: TRAP transporter small permease [K11689]
  FQ775_04565: TRAP transporter small permease [K11689]
  FQ775_06575: TRAP transporter small permease subunit [K11689]
  FQ775_08000: TRAP transporter small permease [K11689]
  FQ775_09235: TRAP transporter small permease [K11689]
  FQ775_09910: TRAP transporter small permease [K11689]
  FQ775_13680: TRAP transporter small permease [K11689]
  FQ775_13880: TRAP transporter small permease subunit [K11689]
  FQ775_14770: TRAP transporter small permease [K11689]
  FQ775_15020: TRAP transporter small permease subunit [K11689]
  FQ775_16770: TRAP transporter small permease subunit [K11689]
  FQ775_20840: TRAP transporter small permease [K11689]
  FQ775_20910: TRAP transporter small permease [K11689]
  FQ775_21455: TRAP transporter small permease [K11689]
  FQ775_23500: TRAP transporter small permease subunit [K11689]
  FQ775_00435: TRAP transporter large permease [K11690]
  FQ775_00480: TRAP transporter large permease [K11690]
  FQ775_01310: TRAP transporter large permease [K11690]
  FQ775_02455: TRAP transporter large permease subunit [K11690]
  FQ775_02975: TRAP transporter large permease [K11690]
  FQ775_03255: TRAP transporter large permease [K11690]
  FQ775_04560: TRAP transporter large permease [K11690]
  FQ775_06570: TRAP transporter large permease subunit [K11690]
  FQ775_07995: TRAP transporter large permease subunit [K11690]
  FQ775_09230: TRAP transporter large permease [K11690]
  FQ775_09905: TRAP transporter large permease [K11690]
  FQ775_13685: TRAP transporter large permease [K11690]
  FQ775_13885: TRAP transporter large permease subunit [K11690]
  FQ775_14765: TRAP transporter large permease subunit [K11690]
  FQ775_15015: TRAP transporter large permease [K11690]
  FQ775_16775: TRAP transporter large permease subunit [K11690]
  FQ775_18890: TRAP transporter large permease [K11690]
  FQ775_20835: TRAP transporter large permease subunit [K11690]
  FQ775_20915: TRAP transporter large permease [K11690]
  FQ775_21460: TRAP transporter permease [K11690]
  FQ775_23495: TRAP transporter large permease subunit [K11690]
  FQ775_04720: TRAP transporter large permease subunit [K21393]
  FQ775_09670: TRAP transporter large permease subunit [K21393]
  FQ775_05470: PAS domain S-box protein [K14986; EC 2.7.13.3]
  FQ775_05475: response regulator [K14987]
  FQ775_05485: helix-turn-helix domain-containing protein [K15861]
  FQ775_00630: Crp/Fnr family transcriptional regulator [K10914]
  FQ775_13860: Crp/Fnr family transcriptional regulator [K10914]
  FQ775_18455: ActS/PrrB/RegB family redox-sensitive histidine kinase [K15011; EC 2.7.13.3]
  FQ775_18450: ActR/PrrA/RegA family redox response regulator transcription factor [K15012]
  petA (FQ775_17715): ubiquinol-cytochrome c reductase iron-sulfur subunit [K00411; EC 7.1.1.8]
  FQ775_17710: cytochrome b [K00412]
  FQ775_17705: cytochrome c1 [K00413]
  FQ775_13025: cytochrome c family protein [K08738]
  FQ775_14285: cytochrome c family protein [K08738]
  ccoN (FQ775_05505): cytochrome-c oxidase, cbb3-type subunit I [K00404; EC 7.1.1.9]
  ccoO (FQ775_05510): cytochrome-c oxidase, cbb3-type subunit II [K00405]
  FQ775_05515: cbb3-type cytochrome c oxidase subunit 3 [K00407]
  ccoP (FQ775_05520): cytochrome-c oxidase, cbb3-type subunit III [K00406]
  FQ775_09845: cytochrome ubiquinol oxidase subunit I [K00425; EC 7.1.1.7]
  FQ775_09840: cytochrome d ubiquinol oxidase subunit II [K00426; EC 7.1.1.7]
  FQ775_01970: TolC family outer membrane protein [K12340]
  FQ775_11170: polysaccharide export protein [K01991]
  FQ775_06630: low molecular weight phosphotyrosine protein phosphatase [K25307; EC 3.1.3.48]
  FQ775_11165: chain-length determining protein [K16692; EC 2.7.10.3]
  wecB (FQ775_09205): UDP-N-acetylglucosamine 2-epimerase (non-hydrolyzing) [K01791; EC 5.1.3.14]
  wecC (FQ775_09200): UDP-N-acetyl-D-mannosamine dehydrogenase [K02472; EC 1.1.1.336]
  FQ775_06035: glycoside hydrolase family 5 protein [K01179; EC 3.2.1.4]
